Organism: Sphingopyxis alaskensis RB2256. Proteins placed by automatic annotation (unreviewed entries).

Sub-pathway: 5,6,7,8-tetrahydrofolate from 7,8-dihydrofolate
Step 1 of 1: dihydrofolate reductase (EC 1.5.1.3). Genes: Sala_2360 (Q1GQK3)
  (6S)-5,6,7,8-tetrahydrofolate + NADP(+) = 7,8-dihydrofolate + NADPH + H(+) [RHEA:15009]

Not placed at a step:
Other members. Genes: Sala_1552 (Q1GSV7)

Pathway: tetrahydrofolate biosynthesis (cofactor biosynthesis) in Sphingopyxis alaskensis RB2256.
